Polyisoprenoid biosynthesis

Organism: Leersia perrieri
Source: Plant Reactome R-LPE-1119367; GO: isoprenoid biosynthetic process (GO:0008299)

Inferred computationally, by protein orthology, from the curated rice pathway; names of forms and residue numbers follow that pathway's proteins.

Part of: Secondary metabolism

Steps (the source gives no order):

Reaction 1: isopentenyl-diphosphate delta-isomerase
Equation: IPPP → DMAPP
Location: plastid stroma
Catalysed by: LPERR05G13060, isopentenyl-diphosphate delta-isomerase activity (EC 5.3.3.2)
Where:
  IPPP = isopentenyl diphosphate(3-)
  DMAPP = prenyl diphosphate
Follows, from another pathway: 1-hydroxy-2-methyl-2-(E)-butenyl 4-diphosphate+NAD(P)H+H+->delta3-isopentenyl-PP+NAD(P)++H2O (in Methylerythritol phosphate pathway)

Reaction 2: a trans-polyisoprenyln-PP+delta3-isopentenyl-PP->a trans-polyisoprenyln-PP+diphosphate
Equation: a trans-polyisoprenyln-PP + IPPP → a trans-polyisoprenyln-PP + PPi
Location: plastid stroma
Catalysed by: polyprenyl synthetase, transferase activity, transferring alkyl or aryl (other than methyl) groups (EC 2.5, 2.5.1)
Where:
  polyprenyl synthetase = any of LPERR05G22870, LPERR12G07080

Reaction 3: di-trans,poly-cis-decaprenylcistransferase
Equation: a cis,trans-polyisoprenyln-PP + IPPP → a cis,trans-polyisoprenyln-PP + PPi
Location: plastid stroma
Catalysed by: LPERR06G04080, transferase activity, transferring alkyl or aryl (other than methyl) groups (EC 2.5, 2.5.1)

Members (4): LPERR05G13060, LPERR05G22870, LPERR06G04080, LPERR12G07080